Organism: Arabidopsis thaliana
Source: MapMan bin assignment (PLAZA 5.0)

Genes assigned to this bin (1):
- ABC1 (ABC transporter 1)

MapMan bin: Coenzyme metabolism > prenylquinone biosynthesis > accessory protein activities > ABC1-type kinase (COQ8)
Identifier: 7.8.5.2
Parent bin: Coenzyme metabolism > prenylquinone biosynthesis > accessory protein activities
